Organism: Davidia involucrata
Source: MapMan bin assignment (PLAZA 5.0)

Genes assigned to this bin (2):
- Dinv14565
- Dinv18589

MapMan bin: Lipid metabolism > fatty acid biosynthesis > fatty acid desaturation > electron supply > NADH:cytochrome-b5 reductase (CBR1)
Identifier: 5.1.7.1.1
Parent bin: Lipid metabolism > fatty acid biosynthesis > fatty acid desaturation > electron supply
